# Mycolic acid biosynthesis - Salinimicrobium sp. 3283s
KEGG pathway sazs00074
Organism: Salinimicrobium sp. 3283s (Prokaryotes > Bacteria > Bacteroidota > Salinimicrobium)
The steps and any description are KEGG's general ones. This genome's genes are matched to them by orthology.
Only part of this genome's gene assignments is listed here.
Class: Metabolism > Lipid metabolism

Reactions
  Malonyl-CoA + Acyl-carrier protein => Malonyl-[acyl-carrier protein]. Malonyl-CoA + Acyl-carrier protein <=> CoA + Malonyl-[acyl-carrier protein] (R01626, EC 2.3.1.39). Catalysed by [acyl-carrier-protein] S-malonyltransferase: fabD (VS868_04155).
